Nitrogen metabolism in Pedobacter rhizosphaerae DSM 18610
Subsystem of EMBL GEMs Pedobacter rhizosphaerae DSM 18610, a genome-scale metabolic model of Pedobacter rhizosphaerae DSM 18610. It holds 9 reactions and 9 genes.
The model file names no subsystems; reactions are grouped by the subsystem or pathway that their identifiers have in BiGG, VMH, KEGG or MetaCyc, so a group may be only a fragment of its pathway.

- Agmatine + H2O => H+ + Ammonium + N-Carbamoylputrescine in the cytosol. Agmatine deaminase (EC 3.5.3.12), encoded by WP_090883134.1.
- 2 H+ + 2 H2O + N-Carbamoylputrescine => Bicarbonate + Ammonium + Putrescine in the cytosol. N-carbamoylputrescine amidohydrolase, encoded by WP_090883132.1.
- Allantoin + H2O => Allantoate + H+ in the cytosol. Allantoinase (EC 3.5.2.5), encoded by WP_090882568.1 or WP_090882707.1 or WP_090888589.1 or WP_090889779.1.
- CO2 + 5,10-Methylenetetrahydrofolate + NADH + Ammonium => Glycine + NAD+ + 5,6,7,8-Tetrahydrofolate in the cytosol. GLYCL 2 (EC 2.1.2.10), encoded by WP_090888408.1.
- CO2 + H2O <=> Carbonic acid in the cytosol. Carboxylic acid dissociation, encoded by WP_090884876.1.
- 2 H+ + Nitrate + 2 Reduced ferredoxin => H2O + Nitrite + 2 Oxidized ferredoxin in the cytosol. Ferredoxin-nitrate reductase (EC 1.7.7.2), encoded by WP_090882635.1.
- 3 Ubiquinol-8 [cytosol] + 2 H+ [periplasm] + Nitrite [periplasm] => 3 Ubiquinone-8 [cytosol] + 2 H2O [periplasm] + Ammonium [periplasm]. Nitrite Reductase (Ubiquinole-8, periplasm), no gene assigned.
- 3 Menaquinol 8 [cytosol] + 2 H+ [periplasm] + Nitrite [periplasm] => 3 Menaquinone 8 [cytosol] + 2 H2O [periplasm] + Ammonium [periplasm]. Nitrite Reductase (Menaquinole-8, periplasm), no gene assigned.
- 2 H+ + H2O + (-)-Ureidoglycolate => CO2 + Glyoxylate + 2 Ammonium in the cytosol. Ureidoglycolate hydrolase (EC 3.5.3.19), no gene assigned.

Genes: WP_090883134.1, WP_090882568.1, WP_090882707.1, WP_090888589.1, WP_090889779.1, WP_090883132.1, WP_090888408.1, WP_090884876.1, WP_090882635.1